Organism: Parasphaerochaeta coccoides DSM 17374. Proteins placed by automatic annotation (unreviewed entries).

Sub-pathway: CTP from cytidine
Step 1 of 3: uridine/cytidine kinase (EC 2.7.1.48). Genes: udk (Spico_0967, F4GIQ7)
  cytidine + ATP = CMP + ADP + H(+) [RHEA:24674]
  uridine + ATP = UMP + ADP + H(+) [RHEA:16825]

Pathway: CTP biosynthesis via salvage pathway (pyrimidine metabolism) in Parasphaerochaeta coccoides DSM 17374.
